Menaquinone biosynthesis in Sulfitobacter alexandrii

Class: Quinol/quinone metabolism. Proteins placed by automatic annotation (unreviewed entries).

Sub-pathway: menaquinol from 1,4-dihydroxy-2-naphthoate
Step 2 of 2: demethylmenaquinone methyltransferase (EC 2.1.1.163); 2-methoxy-6-polyprenyl-1,4-benzoquinol methylase (EC 2.1.1.201). Genes: ubiE (BOO69_00025, A0A1J0WCD3)
  a 2-demethylmenaquinol + S-adenosyl-L-methionine = a menaquinol + S-adenosyl-L-homocysteine + H(+) [RHEA:42640]
  a 2-methoxy-6-(all-trans-polyprenyl)benzene-1,4-diol + S-adenosyl-L-methionine = a 5-methoxy-2-methyl-3-(all-trans-polyprenyl)benzene-1,4-diol + S-adenosyl-L-homocysteine + H(+) [RHEA:28286]
